Protoheme biosynthesis in Acinetobacter brisouii CIP 110357

Class: Porphyrin-containing compound metabolism. Proteins placed by automatic annotation (unreviewed entries).

Sub-pathway: protoheme from protoporphyrin-IX
Step 1 of 1: protoporphyrin ferrochelatase (EC 4.98.1.1); coproporphyrin ferrochelatase (EC 4.99.1.9). Genes: hemH (P255_02279, V2U7P5)
  heme b + 2 H(+) = protoporphyrin IX + Fe(2+) [RHEA:22584]
  Fe-coproporphyrin III + 2 H(+) = coproporphyrin III + Fe(2+) [RHEA:49572]
